Glutathione biosynthesis in Streptococcus gordonii str. Challis substr. CH1

Class: Sulfur metabolism. Proteins placed by automatic annotation (unreviewed entries).

Sub-pathway: glutathione from L-cysteine and L-glutamate
Step 1 of 2: glutamate--cysteine ligase (EC 6.3.2.2); glutathione synthase (EC 6.3.2.3). Genes: gshAB (SGO_1990, A8AZN0)
  L-cysteine + L-glutamate + ATP = gamma-L-glutamyl-L-cysteine + ADP + phosphate + H(+) [RHEA:13285]
  gamma-L-glutamyl-L-cysteine + glycine + ATP = glutathione + ADP + phosphate + H(+) [RHEA:13557]
